MapMan bin: Solute transport > carrier-mediated transport > APC superfamily > NCS-2 family > purine transporter (AZG)
Species: Acer truncatum
Database: MapMan bin assignment (PLAZA 5.0)
Identifier: 24.2.3.3.1
Parent bin: Solute transport > carrier-mediated transport > APC superfamily > NCS-2 family

Genes assigned to this bin (5):
- Atru.chr1.138
- Atru.chr12.154
- Atru.chr12.155
- Atru.chr8.2377
- Atru.chr9.1004
